L-alanine degradation II (to D-lactate)

Organism: Theobroma cacao
Source: CocoaCyc enzyme list, placed on PMN pathways by enzyme name (computationally predicted pathway/genome database)

Identifier: ALACAT2-PWY
Pathway class: L-alanine Degradation
Evidence in the reference record: computational

Summary (from the reference record of this pathway):
Summary from MetaCyc: Some anaerobic bacteria can ferment amino acids. [Clostridium] propionicum can ferment L-alanine as shown in this pathway and the associated pathway link. The amino group of L-alanine is transferred to 2-oxoglutarate, resulting in the formation of pyruvate and L-glutamate. 2-oxoglutarate is regenerated by NAD-dependent glutamate dehydrogenase, producing ammonia. pyruvate is reduced to (R)-lactate ((R)-lactate), which is subsequently reduced to propanoate. Pyruvate can also be oxidized to acetate and CO2 [PMID 6586495, 12603323, 11784332]. For information about the full pathway, see L-alanine fermentation to propanoate and acetate.

Reactions in order:
1. L-alanine + 2-oxoglutarate <=> pyruvate + L-glutamate (EC 2.6.1.2; ALANINE-AMINOTRANSFERASE-RXN)
   no enzyme is linked to this step in the database
2. L-glutamate + H2O + NAD+ => 2-oxoglutarate + ammonium + NADH + H+ (EC 1.4.1.2; GLUTAMATE-DEHYDROGENASE-RXN)
   enzyme: NAD-dependent glutamate dehydrogenase, encoded by Thecc.03G240600, Thecc.05G294600
3. pyruvate + NADH + H+ <=> (R)-lactate + NAD+ (EC 1.1.1.28; DLACTDEHYDROGNAD-RXN)
   no enzyme is linked to this step in the database
   follows step 1

Genes (2): Thecc.03G240600, Thecc.05G294600
